Organism: Crenobacter luteus. Proteins placed by automatic annotation (unreviewed entries).

Sub-pathway: L-cysteine from L-serine
Step 1 of 2: serine O-acetyltransferase (EC 2.3.1.30). Genes: AVW16_06455 (A0A161SJL8)
  L-serine + acetyl-CoA = O-acetyl-L-serine + CoA [RHEA:24560]
Step 2 of 2: cysteine synthase (EC 2.5.1.47). Genes: AVW16_09595 (A0A161SGH2), AVW16_13235 (A0A165F1T8)
  O-acetyl-L-serine + hydrogen sulfide = L-cysteine + acetate [RHEA:14829]

Pathway: L-cysteine biosynthesis (amino-acid biosynthesis) in Crenobacter luteus.
